Clusters of the STRING functional association network
Organism: Bdellovibrio bacteriovorus HD100

Mixed, incl. MarR-type HTH domain, and CoA hydrolase activity: BD_RS02955, BD_RS06575, BD_RS06580, BD_RS07465, BD_RS11025, narL, pobR
BFD-like [2Fe-2S] binding domain, and Rieske [2Fe-2S] iron-sulphur domain: BD_RS01415, qor, BD_RS06515, BD_RS10065, BD_RS10070, BD_RS12000
Porphyrin biosynthesis, and Flavin containing amine oxidoreductase: hemB, hemA, hemC, hemL, hemE, hemN, hemG-2, hemH
Mixed, incl. Thioredoxin-like superfamily, and Response to oxidative stress: BD_RS00800, BD_RS00805, trx, BD_RS00815, sodC, tpx, BD_RS01515, btuE, trxB, bsaA, msrB, BD_RS03600, catA, BD_RS04285, pfpI, msrA, katA, ankB-2, BD_RS05630, BD_RS06085, BD_RS06110, sodC-2, BD_RS06520, BD_RS06525, BD_RS06885, BD_RS06890, BD_RS06895, BD_RS06900, BD_RS06905, BD_RS08225, bcp, bsaA-2, resA-2, sodB, BD_RS11035, BD_RS11050, trx-2, ahpC, ahpF, ybbB, selD, BD_RS11750, BD_RS11755, BD_RS11770, BD_RS11775, BD_RS12995, resA-3, gst, dsbD, suhB, BD_RS16135, gst-2, sodB-2
Mixed, incl. Response to oxidative stress, and Thioredoxin domain: BD_RS00800, BD_RS00805, trx, BD_RS00815, sodC, tpx, btuE, trxB, bsaA, msrB, BD_RS03600, catA, BD_RS04285, pfpI, msrA, katA, ankB-2, BD_RS05630, BD_RS06085, BD_RS06110, sodC-2, BD_RS06520, BD_RS06525, BD_RS08225, bcp, bsaA-2, resA-2, sodB, trx-2, ahpC, ahpF, ybbB, selD, BD_RS11750, BD_RS11755, BD_RS11770, BD_RS11775, BD_RS12995, resA-3, gst, dsbD, suhB, BD_RS16135, gst-2, sodB-2
Response to oxidative stress, and Thioredoxin domain: sodC, tpx, btuE, trxB, bsaA, msrB, BD_RS03600, catA, BD_RS04285, pfpI, msrA, katA, ankB-2, BD_RS05630, BD_RS06085, BD_RS06110, sodC-2, BD_RS06520, BD_RS06525, bsaA-2, resA-2, sodB, trx-2, ahpC, ahpF, ybbB, selD, BD_RS11750, BD_RS11755, BD_RS11770, BD_RS11775, BD_RS12995, resA-3, gst, dsbD, suhB, BD_RS16135, gst-2, sodB-2
Response to oxidative stress, and Thioredoxin domain: sodC, tpx, trxB, msrB, BD_RS03600, catA, BD_RS04285, pfpI, msrA, katA, ankB-2, BD_RS05630, BD_RS06085, BD_RS06110, sodC-2, BD_RS06520, BD_RS06525, resA-2, sodB, trx-2, ahpC, ahpF, BD_RS12995, resA-3, dsbD, suhB, BD_RS16135, sodB-2
Response to oxidative stress, and Thioredoxin domain: sodC, tpx, trxB, msrB, BD_RS03600, catA, msrA, katA, ankB-2, BD_RS06085, BD_RS06110, sodC-2, resA-2, sodB, trx-2, ahpC, ahpF, BD_RS12995, resA-3, dsbD, suhB, BD_RS16135, sodB-2
Reactive oxygen species metabolic process, and Peroxiredoxin activity: sodC, tpx, trxB, catA, katA, ankB-2, BD_RS06110, sodC-2, sodB, trx-2, ahpC, ahpF, BD_RS12995, resA-3, suhB, BD_RS16135, sodB-2
Redox-active center, and Redoxin: trxB, trx-2, ahpC, ahpF, BD_RS12995, resA-3, BD_RS16135
Superoxide dismutase activity, and Antioxidant: sodC, tpx, BD_RS06110, sodC-2, sodB, suhB, sodB-2
Oxidoreductase activity, acting on a sulfur group of donors, disulfide as acceptor, and Cytochrome C biogenesis protein transmembrane region: msrB, msrA, resA-2, dsbD
Mixed, incl. DNA-binding protein Dps, and OsmC/Ohr family: BD_RS04285, pfpI, BD_RS05630, BD_RS06520, BD_RS06525
Mixed, incl. Glutathione peroxidase, and Selenium: btuE, bsaA, bsaA-2, ybbB, selD, BD_RS11750, BD_RS11755, BD_RS11770, BD_RS11775, gst, gst-2
Mixed, incl. Selenium, and Glucan biosynthetic process: ybbB, selD, BD_RS11750, BD_RS11755, BD_RS11770, BD_RS11775
Glutathione peroxidase, and Glutathione transferase family: btuE, bsaA, bsaA-2, gst, gst-2
Mixed, incl. ArsC family, and DSBA-like thioredoxin domain: BD_RS01515, BD_RS06890, BD_RS06895, BD_RS06900, BD_RS06905
Ribosome: rpsF, rplI, rpmE, rpsU, rplM, rpsI, rpsR, rplX, fusA-2, rpsA, rpsA-2, BD_RS06615, rpsT, rpsO, infC, rpmI, rplT, rpl32, rplS, rpsP, rplY, rplQ, rpoA, rpsD, rpsK, rpsM, secY, rplO, rpmD, rpsE, rplR, rplF, rpsH, rplE, rplN, rpsQ, rpmC, rplP, rpsC, rplV, rpsS, rplB, rplW, rplD, rplC, rpsJ, fusA, rpsG, rpsL, rplL, rplJ, rplA, rplK, tuf, rpsD2, tig, rpmA, rplU
Mixed, incl. O-Antigen nucleotide sugar biosynthesis, and Carbohydrate biosynthetic process: pmm, BD_RS00715, BD_RS00950, hisC, BD_RS06780, rfbG, BD_RS07615, BD_RS07635, BD_RS07640, neuC, neuB, BD_RS07665, BD_RS07670, neuA, BD_RS07680, BD_RS07685, BD_RS07690, wbpG, hisH, hisF, capE, capF, capG, BD_RS07725, BD_RS07730, capM, BD_RS07740, wbpM, BD_RS08495, rmlB, rfbA, rffA, BD_RS18465, BD_RS18470, BD_RS08520, glmM, BD_RS10295, BD_RS13195, manC, glmS, glmU, galF
Mixed, incl. Amino sugar and nucleotide sugar metabolism, and Histidine biosynthesis: pmm, BD_RS00715, BD_RS00950, hisC, rfbG, BD_RS07615, BD_RS07635, BD_RS07640, neuC, neuB, BD_RS07665, BD_RS07670, neuA, BD_RS07680, BD_RS07685, BD_RS07690, wbpG, hisH, hisF, capE, capF, capG, BD_RS07725, BD_RS07730, capM, BD_RS07740, wbpM, glmM, manC, glmS, glmU, galF
Mixed, incl. Carbohydrate biosynthetic process, and Histidine biosynthesis: BD_RS00950, hisC, BD_RS07615, BD_RS07635, BD_RS07640, neuC, neuB, BD_RS07665, BD_RS07670, neuA, BD_RS07680, BD_RS07685, BD_RS07690, wbpG, hisH, hisF, capE, capF, capG, BD_RS07725, BD_RS07730, capM, BD_RS07740, wbpM
Mixed, incl. O-Antigen nucleotide sugar biosynthesis, and Nucleotide-diphospho-sugar transferases: BD_RS07635, BD_RS07640, neuC, neuB, BD_RS07665, BD_RS07670, neuA, BD_RS07680, BD_RS07685, BD_RS07690, wbpG, capE, capF, capG, BD_RS07725
Racemase and epimerase activity, acting on carbohydrates and derivatives, and Glycosyl transferase 4-like domain: BD_RS07685, capE, capF, capG, BD_RS07725
Mixed, incl. NeuB family, and PglD, N-terminal: BD_RS07635, BD_RS07640, neuC, neuB, BD_RS07665, BD_RS07670, neuA
Ribosome: rpsF, rplI, rpmE, rpsU, rplM, rpsI, rpsR, rplX, rpsT, rpsO, infC, rpmI, rplT, rpl32, rplS, rpsP, rplY, rplQ, rpoA, rpsD, rpsK, rpsM, secY, rplO, rpmD, rpsE, rplR, rplF, rpsH, rplE, rplN, rpsQ, rpmC, rplP, rpsC, rplV, rpsS, rplB, rplW, rplD, rplC, rpsJ, fusA, rpsG, rpsL, rplL, rplJ, rplA, rplK, tuf, rpsD2, rpmA, rplU
NAD dependent epimerase/dehydratase family, and O-Antigen ligase: BD_RS07615, BD_RS07730, capM, BD_RS07740, wbpM
Ribosome: rpsF, rplI, rplM, rpsI, rpsR, rplX, rpsO, infC, rpmI, rplT, rpl32, rplS, rpsP, rplQ, rpoA, rpsD, rpsK, rpsM, secY, rplO, rpmD, rpsE, rplR, rplF, rpsH, rplE, rplN, rpsQ, rpmC, rplP, rpsC, rplV, rpsS, rplB, rplW, rplD, rplC, rpsJ, fusA, rpsG, rpsL, rplL, rplJ, rplA, rplK, rpsD2, rpmA, rplU
Nucleotidyl transferase domain, and Alpha-D-phosphohexomutase, C-terminal: pmm, BD_RS00715, rfbG, manC, galF
Mixed, incl. Polyketide sugar unit biosynthesis, and Glycosyl transferases group 1: BD_RS08495, rmlB, rfbA, rffA, BD_RS18465, BD_RS18470
Ribosome: rpsF, rplI, rplM, rpsI, rpsR, rplX, rpsO, rpl32, rplS, rpsP, rplQ, rpoA, rpsD, rpsK, rpsM, secY, rplO, rpmD, rpsE, rplR, rplF, rpsH, rplE, rplN, rpsQ, rpmC, rplP, rpsC, rplV, rpsS, rplB, rplW, rplD, rplC, rpsJ, rplL, rplJ, rplA, rplK, rpmA, rplU
Lipopolysaccharide biosynthesis, and Permease LptG/LptF-related: BD_RS02815, BD_RS03160, rfaE, cks, kpsF, BD_RS03785, lptC, nrtD, lpxD, lmbP, lpxA, lpxB, lpxK, msbB, BD_RS06810, rfaF, kdsA, BD_RS10825, kdtA, lptF, lpxC, lptG, hisB, lpxH, rfaE-2, rfaD
Structural constituent of ribosome: rplX, rplQ, rpoA, rpsD, rpsK, rpsM, secY, rplO, rpmD, rpsE, rplR, rplF, rpsH, rplE, rplN, rpsQ, rpmC, rplP, rpsC, rplV, rpsS, rplB, rplW, rplD, rplC, rpsJ
Lipopolysaccharide biosynthesis: cks, kpsF, BD_RS03785, lpxD, lpxA, lpxB, lpxK, msbB, kdsA, kdtA, lpxC, lpxH
Lipid A biosynthesis: lpxD, lpxA, lpxB, lpxK, msbB, lpxC
Lipopolysaccharide biosynthesis, and SIS domain: cks, kpsF, BD_RS03785, kdsA, kdtA
rRNA-binding: rpsM, secY, rplO, rpmD, rpsE, rplR, rplF, rpsH, rplE, rplN, rpsQ, rpmC, rplP, rpsC, rplV, rpsS, rplB, rplW, rplD, rplC, rpsJ
Glycosyl transferase, family 9, and Heptose 7-phosphate kinase activity: BD_RS02815, BD_RS03160, rfaE, lmbP, BD_RS06810, rfaF, BD_RS10825, hisB, rfaE-2, rfaD
Heptose 7-phosphate kinase activity, and Glycosyl transferase, family 9: BD_RS03160, rfaE, BD_RS10825, rfaE-2, rfaD
rRNA-binding: rpsM, rpsE, rpsH, rplE, rplN, rpsQ, rplP, rpsC, rpsS, rplB, rplD, rplC, rpsJ
Mixed, incl. Cysteine and methionine metabolism, and Glutathione metabolism: BD_RS01645, speA, BD_RS03865, metK, ahcY, BD_RS06125, BD_RS06300, cysK, cysM, BD_RS10350, BD_RS10415, pepN, pepA, pfs, hutI, hutU, hutH, BD_RS12590, BD_RS12595, cysE, speB, ggt, BD_RS16095, speE, pepA-2, gshA, metB, BD_RS17365, BD_RS17370, BD_RS17375, BD_RS18225, BD_RS18455
